MapMan bin: Solute transport > carrier-mediated transport > MFS superfamily > SP family > inositol transporter (INT)
Species: Spirodela polyrhiza
Database: MapMan bin assignment (PLAZA 5.0)
Identifier: 24.2.2.1.3
Parent bin: Solute transport > carrier-mediated transport > MFS superfamily > SP family

Genes assigned to this bin (3):
- Spipo1G0009100
- Spipo32G0011100
- Spipo7G0052500
